EMBL GEMs Nocardia otitidiscaviarum NBRC 14405: Fatty Acid Degradation
Organism: Nocardia otitidiscaviarum NBRC 14405
3 reactions and 10 genes.
The model file names no subsystems; reactions are grouped by the subsystem or pathway that their identifiers have in BiGG, VMH, KEGG or MetaCyc, so a group may be only a fragment of its pathway.

reaction | equation | compartment | EC | gene rule | PMID
ACOAD1: Acyl-CoA dehydrogenase (butanoyl-CoA) | Crotonoyl-CoA + H+ + Nicotinamide adenine dinucleotide - reduced -> Butanoyl-CoA + Nicotinamide adenine dinucleotide | cytosol | 1.3.99.2 | hsaA [WP_039809044_1] or FOH10_RS25400 [WP_039810597_1] or WP_039812236.1 or WP_039817406.1 or WP_051037166.1 | -
ACOAD2: Acyl-CoA dehydrogenase (hexanoyl-CoA) | H+ + Trans-Hex-2-enoyl-CoA + Nicotinamide adenine dinucleotide - reduced -> Hexanoyl-CoA (n-C6:0CoA) + Nicotinamide adenine dinucleotide | cytosol | 1.3.1.44 | hsaA [WP_039809044_1] or FOH10_RS25400 [WP_039810597_1] or WP_039812236.1 | -
FACOAL140: Fatty acid  CoA ligase  tetradecanoate | ATP + Coenzyme A + Tetradecanoate (n-C14:0) -> AMP + Diphosphate + Tetradecanoyl-CoA (n-C14:0CoA) | cytosol | - | WP_039807945.1 or WP_039810925.1 or WP_039819332.1 or WP_051036853.1 or WP_051037397.1 | -

Genes: hsaA, FOH10_RS25400, WP_039812236.1, WP_039817406.1, WP_051037166.1, WP_039807945.1, WP_039810925.1, WP_039819332.1, WP_051036853.1, WP_051037397.1